One subsystem of EMBL GEMs Acholeplasma oculi, a genome-scale metabolic model of Acholeplasma oculi: 4 reactions and 4 genes.
The model file names no subsystems; reactions are grouped by the subsystem or pathway that their identifiers have in BiGG, VMH, KEGG or MetaCyc, so a group may be only a fragment of its pathway.

1. Hydroxyacylglutathione hydrolase, EC 3.1.2.6
   H2O + (R)-S-Lactoylglutathione → Reduced glutathione + H+ + D-Lactate  (cytosol)
   Genes: WP_045749124.1

2. Methylglyoxal synthase, EC 4.2.3.3
   Dihydroxyacetone phosphate → Methylglyoxal + Phosphate  (cytosol)
   Genes: WP_045749563.1 (can also be spontaneous)

3. Aldose reductase (methylglyoxal), EC 1.1.1.-
   H+ + Methylglyoxal + NADPH → Acetol + NADP+  (cytosol)
   Genes: WP_045749096.1 or WP_045749257.1

4. L-Lactaldehyde:NADP+ 1-oxidoreductase, EC 1.2.1.49
   H+ + Methylglyoxal + NADPH → L-Lactaldehyde + NADP+  (cytosol)

Genes: WP_045749096.1, WP_045749257.1, WP_045749124.1, WP_045749563.1

Subsystem: Methylglyoxal Metabolism